Organism: Streptomyces bungoensis. Proteins placed by automatic annotation (unreviewed entries).

Member: D-alanine--D-alanine ligase (EC 6.3.2.4). Genes: ddl (AQJ66_23315, A0A101SXI3)
  2 D-alanine + ATP = D-alanyl-D-alanine + ADP + phosphate + H(+) [RHEA:11224]
Member: UDP-N-acetylmuramate dehydrogenase (EC 1.3.1.98). Genes: murB (AQJ66_14320, A0A101T404)
  UDP-N-acetyl-alpha-D-muramate + NADP(+) = UDP-N-acetyl-3-O-(1-carboxyvinyl)-alpha-D-glucosamine + NADPH + H(+) [RHEA:12248]
Member: UDP-N-acetylmuramoyl-L-alanine--D-glutamate ligase (EC 6.3.2.9). Genes: murD (AQJ66_10955, A0A101T6Q5)
  UDP-N-acetyl-alpha-D-muramoyl-L-alanine + D-glutamate + ATP = UDP-N-acetyl-alpha-D-muramoyl-L-alanyl-D-glutamate + ADP + phosphate + H(+) [RHEA:16429]
Member: UDP-N-acetylglucosamine 1-carboxyvinyltransferase (EC 2.5.1.7). Genes: murA (AQJ66_20190, A0A101T088)
  phosphoenolpyruvate + UDP-N-acetyl-alpha-D-glucosamine = UDP-N-acetyl-3-O-(1-carboxyvinyl)-alpha-D-glucosamine + phosphate [RHEA:18681]
Member: UDP-N-acetylmuramate--L-alanine ligase (EC 6.3.2.8). Genes: murC (AQJ66_01055, A0A101TDE8)
  UDP-N-acetyl-alpha-D-muramate + L-alanine + ATP = UDP-N-acetyl-alpha-D-muramoyl-L-alanine + ADP + phosphate + H(+) [RHEA:23372]
Member: UDP-N-acetylmuramoyl-L-alanyl-D-glutamate--2,6-diaminopimelate ligase (EC 6.3.2.13). Genes: murE (AQJ66_10970, A0A117REL3)
  UDP-N-acetyl-alpha-D-muramoyl-L-alanyl-D-glutamate + meso-2,6-diaminopimelate + ATP = UDP-N-acetyl-alpha-D-muramoyl-L-alanyl-gamma-D-glutamyl-meso-2,6-diaminopimelate + ADP + phosphate + H(+) [RHEA:23676]
Member: UDP-N-acetylmuramoyl-tripeptide--D-alanyl-D-alanine ligase (EC 6.3.2.10). Genes: murF (AQJ66_10965, A0A101T6D5)
  D-alanyl-D-alanine + UDP-N-acetyl-alpha-D-muramoyl-L-alanyl-gamma-D-glutamyl-meso-2,6-diaminopimelate + ATP = UDP-N-acetyl-alpha-D-muramoyl-L-alanyl-gamma-D-glutamyl-meso-2,6-diaminopimeloyl-D-alanyl-D-alanine + ADP + phosphate + H(+) [RHEA:28374]
Member: phospho-N-acetylmuramoyl-pentapeptide-transferase (EC 2.7.8.13). Genes: mraY (AQJ66_10960, A0A124I4D6)
  UDP-N-acetyl-alpha-D-muramoyl-L-alanyl-gamma-D-glutamyl-meso-2,6-diaminopimeloyl-D-alanyl-D-alanine + di-trans,octa-cis-undecaprenyl phosphate = di-trans,octa-cis-undecaprenyl diphospho-N-acetyl-alpha-D-muramoyl-L-alanyl-D-glutamyl-meso-2,6-diaminopimeloyl-D-alanyl-D-alanine + UMP [RHEA:28386]
Member: undecaprenyldiphospho-muramoylpentapeptide beta-N-acetylglucosaminyltransferase (EC 2.4.1.227). Genes: murG (AQJ66_10945, A0A101T695)
  di-trans,octa-cis-undecaprenyl diphospho-N-acetyl-alpha-D-muramoyl-L-alanyl-D-glutamyl-meso-2,6-diaminopimeloyl-D-alanyl-D-alanine + UDP-N-acetyl-alpha-D-glucosamine = di-trans,octa-cis-undecaprenyl diphospho-[N-acetyl-alpha-D-glucosaminyl-(1->4)]-N-acetyl-alpha-D-muramoyl-L-alanyl-D-glutamyl-meso-2,6-diaminopimeloyl-D-alanyl-D-alanine + UDP + H(+) [RHEA:31227]
Member: lipid II isoglutaminyl synthase (glutamine-hydrolyzing) (EC 6.3.5.13); glutaminase (EC 3.5.1.2). Genes: gatD (AQJ66_06715, A0A117RFV8)
  beta-D-GlcNAc-(1->4)-Mur2Ac(oyl-L-Ala-gamma-D-Glu-L-Lys-D-Ala-D-Ala)-di-trans,octa-cis-undecaprenyl diphosphate + L-glutamine + ATP + H2O = beta-D-GlcNAc-(1->4)-Mur2Ac(oyl-L-Ala-D-isoglutaminyl-L-Lys-D-Ala-D-Ala)-di-trans,octa-cis-undecaprenyl diphosphate + L-glutamate + ADP + phosphate + H(+) [RHEA:57928]
  L-glutamine + H2O = L-glutamate + NH4(+) [RHEA:15889]
Member: lipid II isoglutaminyl synthase (glutamine-hydrolyzing) (EC 6.3.5.13). Genes: murT (AQJ66_06710, A0A101TA54)
  beta-D-GlcNAc-(1->4)-Mur2Ac(oyl-L-Ala-gamma-D-Glu-L-Lys-D-Ala-D-Ala)-di-trans,octa-cis-undecaprenyl diphosphate + L-glutamine + ATP + H2O = beta-D-GlcNAc-(1->4)-Mur2Ac(oyl-L-Ala-D-isoglutaminyl-L-Lys-D-Ala-D-Ala)-di-trans,octa-cis-undecaprenyl diphosphate + L-glutamate + ADP + phosphate + H(+) [RHEA:57928]
  beta-D-GlcNAc-(1->4)-Mur2Ac(oyl-L-Ala-gamma-D-Glu-L-Lys-D-Ala-D-Ala)-di-trans,octa-cis-undecaprenyl diphosphate + ATP = beta-D-GlcNAc-(1->4)-Mur2Ac(oyl-L-Ala-gamma-D-O-P-Glu-L-Lys-D-Ala-D-Ala)-di-trans,octa-cis-undecaprenyl diphosphate + ADP [RHEA:59488]
  beta-D-GlcNAc-(1->4)-Mur2Ac(oyl-L-Ala-gamma-D-O-P-Glu-L-Lys-D-Ala-D-Ala)-di-trans,octa-cis-undecaprenyl diphosphate + NH4(+) = beta-D-GlcNAc-(1->4)-Mur2Ac(oyl-L-Ala-D-isoglutaminyl-L-Lys-D-Ala-D-Ala)-di-trans,octa-cis-undecaprenyl diphosphate + phosphate + H(+) [RHEA:57932]
Other members. Genes: AQJ66_34230 (A0A101SNI5), AQJ66_28465 (A0A101SSM3), AQJ66_22740 (A0A101SXN9), AQJ66_13065 (A0A101T550), AQJ66_12750 (A0A101T584), AQJ66_11265 (A0A101T6I2), AQJ66_09335 (A0A101T8F2), AQJ66_04035 (A0A101TC59), AQJ66_22735 (A0A117RBU7)

Pathway: peptidoglycan biosynthesis (cell wall biogenesis) in Streptomyces bungoensis.
